Organism: Oceanisphaera psychrotolerans. Proteins placed by automatic annotation (unreviewed entries).

Sub-pathway: CMP-3-deoxy-D-manno-octulosonate from 3-deoxy-D-manno-octulosonate and CTP
Step 1 of 1: 3-deoxy-manno-octulosonate cytidylyltransferase (EC 2.7.7.38). Genes: kdsB (BFR47_14675, A0A1J4QCE9)
  3-deoxy-alpha-D-manno-oct-2-ulosonate + CTP = CMP-3-deoxy-beta-D-manno-octulosonate + diphosphate [RHEA:23448]

Pathway: CMP-3-deoxy-D-manno-octulosonate biosynthesis (nucleotide-sugar biosynthesis) in Oceanisphaera psychrotolerans.
